Organism: Zea mays CML322
Source: MaizeGDB_E2P2_CML322 E2P2 pathway table (computationally predicted pathway/genome database)

Steps:
1. L-aspartate + IMP + GTP => adenylosuccinate + phosphate + GDP + 2 H+ (EC 6.3.4.4)
   enzyme: adenylosuccinate synthase, encoded by Zm00025ab006390, Zm00025ab055580, Zm00025ab083440
2. adenylosuccinate => AMP + fumarate (EC 4.3.2.2)
   enzyme: adenylosuccinate lyase, encoded by Zm00025ab015900, Zm00025ab308480, Zm00025ab411060
3. ATP + AMP <=> 2 ADP (EC 2.7.4.3)
   enzyme: adenylate kinase, encoded by Zm00025ab002840, Zm00025ab068380, Zm00025ab068390, Zm00025ab068410, Zm00025ab113480, Zm00025ab122300, Zm00025ab137990, Zm00025ab141620, Zm00025ab143480, Zm00025ab164650, Zm00025ab183940, Zm00025ab235810, Zm00025ab271180, Zm00025ab272090, Zm00025ab316820, Zm00025ab391390, Zm00025ab427770, Zm00025ab450790

Genes (24): Zm00025ab006390, Zm00025ab055580, Zm00025ab083440, Zm00025ab015900, Zm00025ab308480, Zm00025ab411060, Zm00025ab002840, Zm00025ab068380, Zm00025ab068390, Zm00025ab068410, Zm00025ab113480, Zm00025ab122300, Zm00025ab137990, Zm00025ab141620, Zm00025ab143480, Zm00025ab164650, Zm00025ab183940, Zm00025ab235810, Zm00025ab271180, Zm00025ab272090, Zm00025ab316820, Zm00025ab391390, Zm00025ab427770, Zm00025ab450790

This is the pathway adenosine ribonucleotides de novo biosynthesis

Identifier: PWY-7219
Pathway class: Purine Riboucleotide De Novo Biosynthesis
Linked pathways: IMP -> Inosine-5'-phosphate Biosynthesis; L-aspartate -> L-aspartate biosynthesis; ADP -> ATP biosynthesis -> adenosine deoxyribonucleotides de novo biosynthesis
Evidence in the reference record: experimental

Summary (from the reference record of this pathway):
The first purine nucleotide that is synthesized de novo is IMP (IMP). IMP is converted to adenylo-succinate by the enzyme adenylosuccinate synthetase, and the later is converted to the first adenosine nucleotide, AMP (AMP), by the action of adenylosuccinate lyase. AMP is phosphorylated to ADP and subsequently to ATP. The first reaction is catalyzed by adenylate kinase. Reactions that convert ADP to ATP are numerous and found in multiple pathways, including fueling pathways such as anaerobic respiration, TCA-cycle based aerobic respiration, fermentation, and glycolysis. However, a major source for this conversion is the ATP synthase complex, which is membrane bound and utilizes the proton gradient across membranes to phosphorylate ADP. This is the reaction depicted in this pathway. ADP can also be converted to the deoxy form. In bacterial systems genetic studies indicate that the majority of de novo purine biosynthetic genes are unlinked but may act as a single unit of regulation controlled by the `purR' repressor protein [PMID 2404765].
